# Glycerophospholipid metabolism - Pleurodeles waltl (Iberian ribbed newt)
KEGG pathway pwl00564
Organism: Pleurodeles waltl (Iberian ribbed newt) (Eukaryotes > Animals > Amphibians > Caudata)
Derived from the reference map by orthology, which does not show that the pathway is active here.
Class: Metabolism > Lipid metabolism

## Phosphatidylcholine (PC) biosynthesis, choline => PC (module M00090, complete in this genome)
1) Choline => Choline phosphate. ATP + Choline <=> ADP + Choline phosphate (R01021, EC 2.7.1.32). Catalysed by choline/ethanolamine kinase: CHKA (138284360), CHKB (138288165).
2) Choline phosphate => CDP-choline. CTP + Choline phosphate <=> Diphosphate + CDP-choline (R01890, EC 2.7.7.15). Catalysed by choline-phosphate cytidylyltransferase: PCYT1B (138250217), PCYT1A (138265240).
3) CDP-choline => Phosphatidylcholine. CDP-choline + 1,2-Diacyl-sn-glycerol <=> CMP + Phosphatidylcholine (R01321, EC 2.7.8.2). Catalysed by diacylglycerol cholinephosphotransferase: CHPT1 (138287972); choline/ethanolamine phosphotransferase: CEPT1 (138300097).

## Phosphatidylcholine (PC) biosynthesis, PE => PC (module M00091, complete in this genome)
1) Phosphatidylethanolamine => Phosphatidyl-N-methylethanolamine. S-Adenosyl-L-methionine + Phosphatidylethanolamine <=> S-Adenosyl-L-homocysteine + Phosphatidyl-N-methylethanolamine (R02056, EC 2.1.1.17). Catalysed by phosphatidylethanolamine/phosphatidyl-N-methylethanolamine N-methyltransferase: PEMT (138261277).
2) Phosphatidyl-N-methylethanolamine => Phosphatidyl-N-dimethylethanolamine. S-Adenosyl-L-methionine + Phosphatidyl-N-methylethanolamine <=> S-Adenosyl-L-homocysteine + Phosphatidyl-N-dimethylethanolamine (R03424, EC 2.1.1.71). Catalysed by phosphatidylethanolamine/phosphatidyl-N-methylethanolamine N-methyltransferase: PEMT.
3) Phosphatidyl-N-dimethylethanolamine => Phosphatidylcholine. S-Adenosyl-L-methionine + Phosphatidyl-N-dimethylethanolamine <=> S-Adenosyl-L-homocysteine + Phosphatidylcholine (R01320, EC 2.1.1.71). Catalysed by phosphatidylethanolamine/phosphatidyl-N-methylethanolamine N-methyltransferase: PEMT.

## Phosphatidylethanolamine (PE) biosynthesis, ethanolamine => PE (module M00092, partly present)
1) Ethanolamine => Ethanolamine phosphate. ATP + Ethanolamine <=> ADP + Ethanolamine phosphate (R01468, EC 2.7.1.82). Catalysed by ethanolamine kinase: ETNK1 (138287767), ETNK2 (138299851); choline/ethanolamine kinase: CHKA, CHKB.
2) Ethanolamine phosphate => CDP-ethanolamine. Reaction R02038. No gene is listed for this step.
3) CDP-ethanolamine => Phosphatidylethanolamine. CDP-ethanolamine + 1,2-Diacyl-sn-glycerol <=> CMP + Phosphatidylethanolamine (R02057, EC 2.7.8.1). Catalysed by ethanolaminephosphotransferase: 138276821, SELENOI (138295403); choline/ethanolamine phosphotransferase: CEPT1.

## Phosphatidylethanolamine (PE) biosynthesis, PA => PS => PE (module M00093, partly present)
1) Phosphatidate => CDP-diacylglycerol. CTP + Phosphatidate <=> Diphosphate + CDP-diacylglycerol (R01799, EC 2.7.7.41). Catalysed by phosphatidate cytidylyltransferase: CDS2 (138265957), CDS1 (138296823).
2) CDP-diacylglycerol => Phosphatidylserine. Reaction R01800. No gene is listed for this step.
3) Phosphatidylserine => Phosphatidylethanolamine. Phosphatidylserine <=> Phosphatidylethanolamine + CO2 (R02055, EC 4.1.1.65). Catalysed by phosphatidylserine decarboxylase: PISD (138266362), 138304398.

## Further reactions
  Choline => Acetylcholine. Acetyl-CoA + Choline <=> CoA + Acetylcholine (R01023, EC 2.3.1.6). Catalysed by choline O-acetyltransferase: CHAT (138302137).
  Acetylcholine => Choline. Acetylcholine + H2O <=> Choline + Acetate (R01026, EC 3.1.1.7). Catalysed by acetylcholinesterase: 138267408.
  Choline phosphate => Choline. Choline phosphate + H2O <=> Choline + Orthophosphate (R06871, EC 3.1.3.75). Catalysed by phosphoethanolamine/phosphocholine phosphatase: PHOSPHO1 (138299511).
  Phosphatidylcholine => Phosphatidate. Phosphatidylcholine + H2O <=> Phosphatidate + Choline (R01310, EC 3.1.4.4). Catalysed by phospholipase D1/2: PLD1 (138265380), PLD2 (138266942); phospholipase D3/4: 138259377, PLD3 (138259468).
  Phosphatidate => 1,2-Diacyl-sn-glycerol. Phosphatidate + H2O <=> 1,2-Diacyl-sn-glycerol + Orthophosphate (R02239, EC 3.1.3.4). Catalysed by phospholipid phosphatase: PLPP2 (138267386), PLPP1 (138283902), 138292067, PLPP3 (138293394); phosphatidate phosphatase LPIN: LPIN2 (138282414), LPIN1 (138296629), LPIN3 (138304034); diacylglycerol diphosphate phosphatase / phosphatidate phosphatase: PLPP5 (138265885), PLPP4 (138300199).
  1,2-Diacyl-sn-glycerol => Phosphatidate. ATP + 1,2-Diacyl-sn-glycerol <=> ADP + Phosphatidate (R02240, EC 2.7.1.107). Catalysed by diacylglycerol kinase (ATP): DGKE (138245935), DGKH (138250497), DGKB (138262071), DGKK (138262114), DGKD (138265753), DGKZ (138283703), DGKI (138287504), DGKA (138292173), DGKQ (138297070).
  Phosphatidylcholine => 1-Acyl-sn-glycero-3-phosphocholine. Phosphatidylcholine + H2O <=> 1-Acyl-sn-glycero-3-phosphocholine + Fatty acid (R01315, EC 3.1.1.4). Catalysed by secretory phospholipase A2: 138261409, PROCA1 (138285801), 138285952, 138300660, PLA2G12B (138300712), PLA2G12A (138301041), 138301048, 138302097; cytosolic phospholipase A2: 138246151, PLA2G4F (138260358), PLA2G4A (138293024); calcium-independent phospholipase A2: PLA2G6 (138292627); HRAS-like suppressor 3: PLAAT2 (138259747), 138260006.
  1-Acyl-sn-glycero-3-phosphocholine => Phosphatidylcholine. Acyl-CoA + 1-Acyl-sn-glycero-3-phosphocholine <=> CoA + Phosphatidylcholine (R01318, EC 2.3.1.23). Catalysed by lysophosphatidylcholine acyltransferase / lyso-PAF acetyltransferase: LPCAT2 (138267373), LPCAT1 (138280090); lysophospholipid acyltransferase: LPCAT4 (138299764); lysophospholipid acyltransferase 5: LPCAT3 (138303693).
  Phosphatidylcholine => 2-Acyl-sn-glycero-3-phosphocholine. Phosphatidylcholine + H2O <=> 2-Acyl-sn-glycero-3-phosphocholine + Fatty acid (R01316, EC 3.1.1.32). Catalysed by HRAS-like suppressor 3: PLAAT2, 138260006.
  Phosphatidylcholine => 1-Acyl-sn-glycero-3-phosphocholine. Phosphatidylcholine + Sterol <=> 1-Acyl-sn-glycero-3-phosphocholine + Steryl ester (R02114, EC 2.3.1.43). Catalysed by lecithin-cholesterol acyltransferase: LCAT (138268180).
  1-Acyl-sn-glycero-3-phosphocholine => sn-Glycero-3-phosphocholine. 1-Acyl-sn-glycero-3-phosphocholine + H2O <=> sn-Glycero-3-phosphocholine + Fatty acid (R02746, EC 3.1.1.5). Catalysed by lysophospholipase III: PLA2G15 (138267966); lysophospholipid hydrolase: PNPLA6 (138292842), PNPLA7 (138301178).
  sn-Glycero-3-phosphocholine => sn-Glycerol 3-phosphate + Choline. sn-Glycero-3-phosphocholine + H2O <=> Choline + sn-Glycerol 3-phosphate (R01030, EC 3.1.4.2). Catalysed by glycerophosphocholine phosphodiesterase GPCPD1: GPCPD1 (138295705); glycerophosphocholine phosphodiesterase: GDPD5 (138249780).
  sn-Glycerol 3-phosphate <=> Glycerone phosphate. sn-Glycerol 3-phosphate + NAD+ <=> Glycerone phosphate + NADH + H+ (R00842, EC 1.1.1.8). Catalysed by glycerol-3-phosphate dehydrogenase (NAD+): GPD1L (138262176), 138284945, GPD1 (138292234).
  Glycerone phosphate => Acylglycerone phosphate. Acyl-CoA + Glycerone phosphate <=> CoA + Acylglycerone phosphate (R01013, EC 2.3.1.42). Catalysed by glyceronephosphate O-acyltransferase: GNPAT (138296136).
  1-Acyl-sn-glycerol 3-phosphate => Phosphatidate. Phosphatidate + CoA <=> 1-Acyl-sn-glycerol 3-phosphate + Acyl-CoA (R02241, EC 2.3.1.51). Catalysed by lysophosphatidate acyltransferase: AGPAT1 (138299173), AGPAT2 (138301292); lysocardiolipin and lysophospholipid acyltransferase: LCLAT1 (138295479); lysophospholipid acyltransferase 1/2: MBOAT1 (138268874), 138284882, MBOAT2 (138296598); lysophosphatidic acid acyltransferase / lysophosphatidylinositol acyltransferase: AGPAT3 (138248925), AGPAT4 (138295891); lysophosphatidiate acyltransferase: AGPAT5 (138296567).
  sn-Glycerol 3-phosphate <=> Glycerone phosphate. sn-Glycerol 3-phosphate + FAD <=> Glycerone phosphate + FADH2 (R00848, EC 1.1.5.3). Catalysed by glycerol-3-phosphate dehydrogenase: GPD2 (138285348).
  sn-Glycerol 3-phosphate => 1-Acyl-sn-glycerol 3-phosphate. sn-Glycerol 3-phosphate + Acyl-CoA <=> 1-Acyl-sn-glycerol 3-phosphate + CoA (R00851, EC 2.3.1.15). Catalysed by glycerol-3-phosphate O-acyltransferase 1/2: GPAT2 (138265142), GPAM (138300251).
  Phosphatidylcholine => Phosphatidylserine. Phosphatidylcholine + L-Serine <=> Phosphatidylserine + Choline (R07377). Catalysed by phosphatidylserine synthase 1: PTDSS1 (138282692).
  Phosphatidylserine => 2-Acyl-sn-glycero-3-phosphoserine. Phosphatidylserine + H2O <=> 2-Acyl-sn-glycero-3-phosphoserine + Fatty acid (R04034, EC 3.1.1.111, 3.1.1.32). Catalysed by phosphatidylserine sn-1 acylhydrolase: PLA1A (138248955); HRAS-like suppressor 3: PLAAT2, 138260006.
  2-Acyl-sn-glycero-3-phosphocholine => sn-Glycero-3-phosphocholine. 2-Acyl-sn-glycero-3-phosphocholine + H2O <=> sn-Glycero-3-phosphocholine + Fatty acid (R02747, EC 3.1.1.5). Catalysed by lysophospholipase II: LYPLA2 (138284555); lysophospholipid hydrolase: PNPLA6, PNPLA7.
  Phosphatidylethanolamine => Phosphatidate. Phosphatidylethanolamine + H2O <=> Ethanolamine + Phosphatidate (R02051, EC 3.1.4.4). Catalysed by phospholipase D1/2: PLD1, PLD2; phospholipase D3/4: 138259377, PLD3.
  Phosphatidylethanolamine => Ethanolamine phosphate + 1,2-Diacyl-sn-glycerol. Phosphatidylethanolamine + H2O <=> 1,2-Diacyl-sn-glycerol + Ethanolamine phosphate (R02052, EC 3.1.4.62). Catalysed by sphingomyelin synthase / ceramide phosphoethanolamine synthase / phosphatidylethanolamine phospholipase C: SGMS1 (138300476); ceramide phosphoethanolamine synthase / phosphatidylethanolamine phospholipase C: SAMD8 (138300943).
  Ethanolamine phosphate => N-Methylethanolamine phosphate. S-Adenosyl-L-methionine + Ethanolamine phosphate <=> S-Adenosyl-L-homocysteine + N-Methylethanolamine phosphate (R02037, EC 2.1.1.103). Catalysed by phosphoethanolamine N-methyltransferase: 138259944.
  N-Methylethanolamine phosphate => Phosphodimethylethanolamine. S-Adenosyl-L-methionine + N-Methylethanolamine phosphate <=> S-Adenosyl-L-homocysteine + Phosphodimethylethanolamine (R06868, EC 2.1.1.103). Catalysed by phosphoethanolamine N-methyltransferase: 138259944.
  Phosphodimethylethanolamine => Choline phosphate. S-Adenosyl-L-methionine + Phosphodimethylethanolamine <=> S-Adenosyl-L-homocysteine + Choline phosphate (R06869, EC 2.1.1.103). Catalysed by phosphoethanolamine N-methyltransferase: 138259944.
  Ethanolamine phosphate => Ethanolamine. Ethanolamine phosphate + H2O <=> Ethanolamine + Orthophosphate (R06870, EC 3.1.3.75). Catalysed by phosphoethanolamine/phosphocholine phosphatase: PHOSPHO1.
  Phosphatidylethanolamine => 1-Acyl-sn-glycero-3-phosphoethanolamine. Phosphatidylethanolamine + H2O <=> 1-Acyl-sn-glycero-3-phosphoethanolamine + Fatty acid (R02053, EC 3.1.1.4). Catalysed by secretory phospholipase A2: 138261409, PROCA1, 138285952, 138300660, PLA2G12B, PLA2G12A, 138301048, 138302097; cytosolic phospholipase A2: 138246151, PLA2G4F, PLA2G4A; calcium-independent phospholipase A2: PLA2G6; HRAS-like suppressor 3: PLAAT2, 138260006.
  1-Acyl-sn-glycero-3-phosphoethanolamine => sn-Glycero-3-phosphoethanolamine. 1-Acyl-sn-glycero-3-phosphoethanolamine + H2O <=> Fatty acid + sn-Glycero-3-phosphoethanolamine (R03416, EC 3.1.1.5). Catalysed by lysophospholipid hydrolase: PNPLA6, PNPLA7.
  sn-Glycero-3-phosphoethanolamine => Ethanolamine + sn-Glycerol 3-phosphate. sn-Glycero-3-phosphoethanolamine + H2O <=> Ethanolamine + sn-Glycerol 3-phosphate (R01470, EC 3.1.4.2). Catalysed by glycerophosphocholine phosphodiesterase GPCPD1: GPCPD1; glycerophosphocholine phosphodiesterase: GDPD5.
  1-Acyl-sn-glycero-3-phosphoethanolamine => Phosphatidylethanolamine. Phosphatidylethanolamine + CoA <=> 1-Acyl-sn-glycero-3-phosphoethanolamine + Acyl-CoA (R04480, EC 2.3.1.23). Catalysed by lysophospholipid acyltransferase: LPCAT4; lysophospholipid acyltransferase 5: LPCAT3; lysophospholipid acyltransferase 1/2: MBOAT1, 138284882, MBOAT2.
  Phosphatidylethanolamine => 2-Acyl-sn-glycero-3-phosphoethanolamine. Phosphatidylethanolamine + H2O <=> 2-Acyl-sn-glycero-3-phosphoethanolamine + Fatty acid (R02054, EC 3.1.1.32). Catalysed by HRAS-like suppressor 3: PLAAT2, 138260006.
  2-Acyl-sn-glycero-3-phosphoethanolamine => sn-Glycero-3-phosphoethanolamine. 2-Acyl-sn-glycero-3-phosphoethanolamine + H2O <=> Fatty acid + sn-Glycero-3-phosphoethanolamine (R03417, EC 3.1.1.5). Catalysed by lysophospholipase II: LYPLA2; lysophospholipid hydrolase: PNPLA6, PNPLA7.
  Phosphatidylethanolamine => Phosphatidylserine. Phosphatidylethanolamine + L-Serine <=> Phosphatidylserine + Ethanolamine (R07376, EC 2.7.8.29). Catalysed by phosphatidylserine synthase 2: PTDSS2 (138284347).
  CDP-diacylglycerol + Phosphatidylglycerol => Cardiolipin. Phosphatidylglycerol + CDP-diacylglycerol <=> Cardiolipin + CMP (R02030, EC 2.7.8.41). Catalysed by cardiolipin synthase (CMP-forming): CRLS1 (138295698).
  Monolysocardiolipin => Cardiolipin. Acyl-CoA + Monolysocardiolipin <=> CoA + Cardiolipin (R09037, EC 2.3.1.-). Catalysed by monolysocardiolipin acyltransferase: TAFAZZIN (138260947); lysocardiolipin and lysophospholipid acyltransferase: LCLAT1.
  CDP-diacylglycerol => 1-Phosphatidyl-D-myo-inositol. CDP-diacylglycerol + myo-Inositol <=> CMP + 1-Phosphatidyl-D-myo-inositol (R01802, EC 2.7.8.11). Catalysed by CDP-diacylglycerol--inositol 3-phosphatidyltransferase: CDIPT (138304220).
  1-Acylglycerophosphoinositol => 1-Phosphatidyl-D-myo-inositol. Acyl-CoA + 1-Acylglycerophosphoinositol <=> CoA + 1-Phosphatidyl-D-myo-inositol (R09034, EC 2.3.1.-). Catalysed by lysocardiolipin and lysophospholipid acyltransferase: LCLAT1; lysophospholipid acyltransferase 7: MBOAT7 (138246303); lysophosphatidic acid acyltransferase / lysophosphatidylinositol acyltransferase: AGPAT3, AGPAT4.
  1-Acyl-sn-glycero-3-phosphoserine => Phosphatidylserine. Acyl-CoA + 1-Acyl-sn-glycero-3-phosphoserine <=> CoA + Phosphatidylserine (R09035, EC 2.3.1.-). Catalysed by lysophospholipid acyltransferase: LPCAT4; lysophospholipid acyltransferase 5: LPCAT3; lysophospholipid acyltransferase 1/2: MBOAT1, 138284882, MBOAT2.
  1-Acyl-sn-glycero-3-phosphoglycerol => Phosphatidylglycerol. Acyl-CoA + 1-Acyl-sn-glycero-3-phosphoglycerol <=> CoA + Phosphatidylglycerol (R09036, EC 2.3.1.-). Catalysed by lysophosphatidylcholine acyltransferase / lyso-PAF acetyltransferase: LPCAT2, LPCAT1; lysophospholipid acyltransferase: LPCAT4; lysocardiolipin and lysophospholipid acyltransferase: LCLAT1; lysophosphatidylglycerol acyltransferase 1: LPGAT1 (138295563).

## Modules complete in this genome
  Phosphatidylcholine (PC) biosynthesis, choline => PC (M00090)
  Phosphatidylcholine (PC) biosynthesis, PE => PC (M00091)
